A KEGG organism pathway
Organism: Bradyrhizobium pachyrhizi (Prokaryotes > Bacteria > Alphaproteobacteria > Bradyrhizobium)
Projected from a reference pathway through KEGG orthologs, so not all of it need apply to this organism.

[Reactions]
Urea => CO2. Urea + H2O <=> CO2 + 2 Ammonia (R00131, EC 3.5.1.5). Catalysed by urease subunit alpha: ureC (QA639_38485); urease subunit beta: QA639_38495; urease subunit gamma: QA639_38500.
Urea => Urea-1-carboxylate. ATP + Urea + HCO3- <=> ADP + Orthophosphate + Urea-1-carboxylate (R00774, EC 6.3.4.6). Catalysed by urea/guanidine carboxylase: uca (QA639_06665).
Urea-1-carboxylate => CO2. Urea-1-carboxylate + H2O <=> 2 CO2 + 2 Ammonia (R00005, EC 3.5.1.54). Catalysed by allophanate hydrolase: atzF (QA639_04145).
Urea => HCO3-. Urea + 2 H2O <=> HCO3- + 2 Ammonia (R13420, EC 3.5.1.5). Catalysed by urease subunit alpha: ureC; urease subunit beta: QA639_38495; urease subunit gamma: QA639_38500.
1-Carboxybiuret => Urea-1,3-dicarboxylate. 1-Carboxybiuret + H2O <=> Urea-1,3-dicarboxylate + Ammonia (R12333, EC 3.5.1.131). Catalysed by 1-carboxybiuret hydrolase: QA639_04130.
Biuret => Urea-1-carboxylate. Biuret + H2O <=> Urea-1-carboxylate + Ammonia (R05563, EC 3.5.1.84). Catalysed by biuret amidohydrolase: QA639_13890, QA639_04175.
ATP + Guanidine + HCO3- <=> ADP + Orthophosphate + Carboxyguanidine (R13626, EC 6.3.4.26). Catalysed by urea/guanidine carboxylase: uca.

The pathway described above: Atrazine degradation - Bradyrhizobium pachyrhizi
KEGG pathway bpah00791
Class: Metabolism > Xenobiotics biodegradation and metabolism
